L-proline biosynthesis in Rhododendron simsii

Class: Amino-acid biosynthesis. Proteins placed by automatic annotation (unreviewed entries).

Sub-pathway: L-glutamate 5-semialdehyde from L-glutamate
Step 2 of 2: glutamate-5-semialdehyde dehydrogenase (EC 1.2.1.41); glutamate 5-kinase (EC 2.7.2.11). Genes: RHSIM_Rhsim09G0168800 (A0A834GHD6), RHSIM_Rhsim04G0162000 (A0A834H2W4)
  L-glutamate 5-semialdehyde + phosphate + NADP(+) = L-glutamyl 5-phosphate + NADPH + H(+) [RHEA:19541]
  L-glutamate + ATP = L-glutamyl 5-phosphate + ADP [RHEA:14877]

Sub-pathway: L-glutamate 5-semialdehyde from L-ornithine
Step 1 of 1: ornithine aminotransferase (EC 2.6.1.13). Genes: RHSIM_Rhsim13G0115600 (A0A834G119)
  a 2-oxocarboxylate + L-ornithine = L-glutamate 5-semialdehyde + an L-alpha-amino acid [RHEA:13877]

Sub-pathway: L-proline from L-glutamate 5-semialdehyde
Step 1 of 1: pyrroline-5-carboxylate reductase (EC 1.5.1.2). Genes: RHSIM_RhsimUnG0217200 (A0A834L3H4), RHSIM_Rhsim03G0034800 (A0A834LVF1)
  L-proline + NADP(+) = (S)-1-pyrroline-5-carboxylate + NADPH + 2 H(+) [RHEA:14109]
